UDP-N-acetyl-alpha-D-glucosamine biosynthesis in Desulfuromonas thiophila

Class: Nucleotide-sugar biosynthesis. Proteins placed by automatic annotation (unreviewed entries).

Sub-pathway: UDP-N-acetyl-alpha-D-glucosamine from N-acetyl-alpha-D-glucosamine 1-phosphate
Step 1 of 1: UDP-N-acetylglucosamine diphosphorylase (EC 2.7.7.23); glucosamine-1-phosphate N-acetyltransferase (EC 2.3.1.157). Genes: glmU (SAMN05661003_11819, A0A1G7E731)
  N-acetyl-alpha-D-glucosamine 1-phosphate + UTP + H(+) = UDP-N-acetyl-alpha-D-glucosamine + diphosphate [RHEA:13509]
  alpha-D-glucosamine 1-phosphate + acetyl-CoA = N-acetyl-alpha-D-glucosamine 1-phosphate + CoA + H(+) [RHEA:13725]
